Organism: Peptoniphilus faecalis. Proteins placed by automatic annotation (unreviewed entries).

Sub-pathway: FAD from FMN
Step 1 of 1: FAD synthase (EC 2.7.7.2); riboflavin kinase (EC 2.7.1.26). Genes: BIV18_02775 (A0A1U7LZ27)
  FMN + ATP + H(+) = FAD + diphosphate [RHEA:17237]
  riboflavin + ATP = FMN + ADP + H(+) [RHEA:14357]

Pathway: FAD biosynthesis (cofactor biosynthesis) in Peptoniphilus faecalis.
